Bacteriochlorophyll biosynthesis (light-independent) in Methylobacterium terrae

Class: Porphyrin-containing compound metabolism. Proteins placed by automatic annotation (unreviewed entries).

Member: ferredoxin:protochlorophyllide reductase (ATP-dependent) (EC 1.3.7.7). Genes: bchB (DK419_05015, A0A2U8WHX4), bchL (DK419_05025, A0A2U8WI79), bchN (DK419_05010, A0A2U8WKB5)
  chlorophyllide a + oxidized 2[4Fe-4S]-[ferredoxin] + 2 ADP + 2 phosphate = protochlorophyllide a + reduced 2[4Fe-4S]-[ferredoxin] + 2 ATP + 2 H2O [RHEA:28202]
Member: magnesium-protoporphyrin IX monomethyl ester (oxidative) cyclase (EC 1.14.13.81). Genes: acsF (DK419_05060, A0A2U8WHQ6)
  Mg-protoporphyrin IX 13-monomethyl ester + 3 NADPH + 3 O2 + 2 H(+) = 3,8-divinyl protochlorophyllide a + 3 NADP(+) + 5 H2O [RHEA:33235]
